# A6HZP0
Organism: Rattus norvegicus (translated from human by orthology)
Identifier: A6HZP0

Regulation collected from pathway and interaction resources:
- Esr1 regulates transcription of A6HZP0 [HTRIdb; PMID 18414489]
- Binding partners, no direction known: H4c2; Hist1h4m; H4c16 [DIP, HINT; PMID 25619998]